Organism: Candidatus Entotheonella factor. Proteins placed by automatic annotation (unreviewed entries).

Member: preQ1 synthase (EC 1.7.1.13). Genes: queF (ETSY1_32040, W4LCQ1)
  7-aminomethyl-7-carbaguanine + 2 NADP(+) = 7-cyano-7-carbaguanine + 2 NADPH + 3 H(+) [RHEA:13409]
Member: tRNA-guanosine(34) preQ1 transglycosylase (EC 2.4.2.29). Genes: tgt (ETSY1_03155, W4LXR9)
  7-aminomethyl-7-carbaguanine + guanosine(34) in tRNA = 7-aminomethyl-7-carbaguanosine(34) in tRNA + guanine [RHEA:24104]
Member: S-adenosylmethionine:tRNA ribosyltransferase-isomerase (EC 2.4.99.17). Genes: queA (ETSY1_16005, W4LMP0)
  7-aminomethyl-7-carbaguanosine(34) in tRNA + S-adenosyl-L-methionine = epoxyqueuosine(34) in tRNA + adenine + L-methionine + 2 H(+) [RHEA:32155]
Member: epoxyqueuosine reductase (EC 1.17.99.6). Genes: queG (ETSY1_29155, W4LCM3)
  epoxyqueuosine(34) in tRNA + AH2 = queuosine(34) in tRNA + A + H2O [RHEA:32159]

Pathway: tRNA-queuosine biosynthesis (trna modification) in Candidatus Entotheonella factor.
